Pathway: Nicotinate and nicotinamide metabolism - Novosphingobium humi
KEGG pathway nhum00760
Organism: Novosphingobium humi (Prokaryotes > Bacteria > Alphaproteobacteria > Novosphingobium)
Genes are placed on KEGG's reference pathway by orthology. The organism may not use every step.
Only part of this genome's gene assignments is listed here.
Class: Metabolism > Metabolism of cofactors and vitamins

NAD biosynthesis, aspartate => quinolinate => NAD (module M00115, complete in this genome):
1) L-Aspartate => Iminoaspartate. L-Aspartate + Oxygen <=> Iminoaspartate + Hydrogen peroxide (R00481, EC 1.4.3.16). Catalysed by L-aspartate oxidase: nadB (PQ457_00775).
2) Iminoaspartate => Quinolinate. Quinolinate + 2 H2O + Orthophosphate <=> Iminoaspartate + Glycerone phosphate (R04292, EC 2.5.1.72). Catalysed by quinolinate synthase: nadA (PQ457_14350).
3) Quinolinate => Nicotinate D-ribonucleotide. Nicotinate D-ribonucleotide + Diphosphate + CO2 <=> Quinolinate + 5-Phospho-alpha-D-ribose 1-diphosphate (R03348, EC 2.4.2.19). Catalysed by nicotinate-nucleotide pyrophosphorylase (carboxylating): nadC (PQ457_15570).
4) Nicotinate D-ribonucleotide <=> Deamino-NAD+. ATP + Nicotinate D-ribonucleotide <=> Diphosphate + Deamino-NAD+ (R03005, EC 2.7.7.18). Catalysed by nicotinate-nucleotide adenylyltransferase: PQ457_16075.
5) Deamino-NAD+ => NAD+. ATP + Deamino-NAD+ + Ammonia <=> AMP + Diphosphate + NAD+ (R00189, EC 6.3.1.5). Catalysed by NAD+ synthase: PQ457_00685.

Further reactions:
Nicotinate => 6-Hydroxynicotinate. Nicotinate + H2O + 2 Ferricytochrome <=> 6-Hydroxynicotinate + 2 Ferrocytochrome + 2 H+ (R09473, EC 1.17.2.1). Catalysed by nicotinate dehydrogenase subunit A: PQ457_14430.
Maleamate => Maleic acid. Maleic acid + Ammonia <=> Maleamate + H2O (R03540, EC 3.5.1.107). Catalysed by maleamate amidohydrolase: PQ457_16560, PQ457_16805.
Maleic acid <=> Fumarate (R01087, EC 5.2.1.1). Catalysed by maleate isomerase: PQ457_16675.
Succinate semialdehyde => Succinate. Succinate semialdehyde + NAD+ + H2O <=> Succinate + NADH + H+ (R00713, EC 1.2.1.16). Catalysed by succinate-semialdehyde dehydrogenase / glutarate-semialdehyde dehydrogenase: PQ457_02325, PQ457_06245, PQ457_16820, PQ457_17185, PQ457_18000, PQ457_18500, PQ457_19565.
Succinate semialdehyde => Succinate. Succinate semialdehyde + NADP+ + H2O <=> Succinate + NADPH + H+ (R00714, EC 1.2.1.16, 1.2.1.79). Catalysed by succinate-semialdehyde dehydrogenase / glutarate-semialdehyde dehydrogenase: PQ457_02325, PQ457_06245, PQ457_16820, PQ457_17185, PQ457_18000, PQ457_18500, PQ457_19565.
Nicotinate D-ribonucleotide => Nicotinate D-ribonucleoside. Nicotinate D-ribonucleotide + H2O <=> Nicotinate D-ribonucleoside + Orthophosphate (R03346, EC 3.1.3.5). Catalysed by 5'/3'-nucleotidase: surE (PQ457_12440).
Deamino-NAD+ => Nicotinate D-ribonucleotide. Deamino-NAD+ + H2O <=> AMP + Nicotinate D-ribonucleotide (R03004, EC 3.6.1.22, 3.6.1.9). Catalysed by NAD+ diphosphatase: nudC (PQ457_11290); nucleoside triphosphate diphosphatase: mazG (PQ457_07640).
NAD+ => Nicotinamide D-ribonucleotide. NAD+ + H2O <=> AMP + Nicotinamide D-ribonucleotide (R00103, EC 3.6.1.22, 3.6.1.9). Catalysed by NAD+ diphosphatase: nudC; nucleoside triphosphate diphosphatase: mazG.
Nicotinamide D-ribonucleotide <=> NAD+. ATP + Nicotinamide D-ribonucleotide <=> Diphosphate + NAD+ (R00137, EC 2.7.7.18). Catalysed by nicotinate-nucleotide adenylyltransferase: PQ457_16075.
NAD+ => NADP+. ATP + NAD+ <=> ADP + NADP+ (R00104, EC 2.7.1.23). Catalysed by NAD+ kinase: PQ457_11975.
NAD+ => Nicotinamide. NAD+ + Histone N6-acetyl-L-lysine + H2O <=> Nicotinamide + Histone-L-lysine + O-Acetyl-ADP-ribose + H+ (R10633, EC 2.3.1.286). Catalysed by NAD-dependent protein deacetylase/lipoamidase: PQ457_02470.
NAD+ => Nicotinamide. NAD+ + Protein N6-acetyl-L-lysine + H2O <=> Nicotinamide + Protein lysine + O-Acetyl-ADP-ribose + H+ (R10634, EC 2.3.1.286). Catalysed by NAD-dependent protein deacetylase/lipoamidase: PQ457_02470.
NAD+ <=> NADP+. NADPH + NAD+ + H+ <=> NADP+ + NADH + H+ (R13176, EC 7.1.1.1). Catalysed by proton-translocating NAD(P)+ transhydrogenase subunit alpha: PQ457_07245, PQ457_07250; proton-translocating NAD(P)+ transhydrogenase subunit beta: PQ457_07255.
Nicotinamide D-ribonucleotide => Nicotinate D-ribonucleotide. Nicotinamide D-ribonucleotide + H2O <=> Nicotinate D-ribonucleotide + Ammonia (R02322, EC 3.5.1.42). Catalysed by nicotinamide-nucleotide amidase: PQ457_07590.
Nicotinamide D-ribonucleotide => Nicotinamide-beta-riboside. Nicotinamide D-ribonucleotide + H2O <=> Nicotinamide-beta-riboside + Orthophosphate (R02323, EC 3.1.3.5). Catalysed by 5'/3'-nucleotidase: surE.

Modules complete in this genome:
NAD biosynthesis, aspartate => quinolinate => NAD (M00115)
